Organism: Anatilimnocola aggregata ETA A8, genome GCF_007747655.1 (Planctomycetota); 6 of 11 orthologous groups of one pathway present.

- ThiC, 4-amino-2-methyl-5-hydroxymethylpyrimidine (HMP) synthase ThiC (COG0422; EC 4.1.99.17): ETAA8_RS02380 (WP_145084340.1, 470 aa)
- ThiS, Sulfur carrier protein ThiS (COG2104): ETAA8_RS02095 (WP_145084190.1, 66 aa)
- ThiE, Thiamine monophosphate synthase (COG0352; EC 2.5.1.3): ETAA8_RS09285 (WP_145087722.1, 354 aa)
- ThiG, Thiazole synthase ThiGH, ThiG subunit (COG2022; EC 2.8.1.10): ETAA8_RS02100 (WP_145084193.1, 288 aa)
- ThiH, 2-iminoacetate synthase ThiH (COG1060; EC 4.1.99.19): ETAA8_RS24095 (WP_145094511.1, 381 aa), ETAA8_RS28975 (WP_145097172.1, 377 aa)
- ThiL, Thiamine monophosphate kinase (COG0611; EC 2.7.4.16): ETAA8_RS07040 (WP_145086853.1, 310 aa)
Not found in this genome: ThiD (COG0351), ThiI (COG0301), ThiM (COG2145), ThiN (COG1564), ThiR (COG1992)

Pathway or system: Thiamine biosynthesis.
